Glycine cleavage in Coprococcus comes FDAARGOS 1339

Genome GCF_016904155.1 (Clostridia); 5 of 5 orthologous groups present.

- GcvP1, Glycine cleavage system protein P (pyridoxal-binding), N-terminal domain (COG0403; EC 1.4.4.2): I6K69_RS14240 (WP_008372055.1, 437 aa)
  N(6)-[(R)-lipoyl]-L-lysyl-[glycine-cleavage complex H protein] + glycine + H(+) = N(6)-[(R)-S(8)-aminomethyldihydrolipoyl]-L-lysyl-[glycine-cleavage complex H protein] + CO2
- GcvP2, Glycine cleavage system protein P (pyridoxal-binding), C-terminal domain (COG1003; EC 1.4.4.2): I6K69_RS14245 (WP_008372053.1, 476 aa)
  N(6)-[(R)-lipoyl]-L-lysyl-[glycine-cleavage complex H protein] + glycine + H(+) = N(6)-[(R)-S(8)-aminomethyldihydrolipoyl]-L-lysyl-[glycine-cleavage complex H protein] + CO2
- GcvT, Glycine cleavage system protein T (aminomethyltransferase) (COG0404; EC 2.1.2.10): I6K69_RS14230 (WP_008372061.1, 362 aa)
  N(6)-[(R)-S(8)-aminomethyldihydrolipoyl]-L-lysyl-[protein] + (6S)-5,6,7,8-tetrahydrofolate = N(6)-[(R)-dihydrolipoyl]-L-lysyl-[protein] + (6R)-5,10-methylene-5,6,7,8-tetrahydrofolate + NH4(+)
- GcvH, Glycine cleavage system protein H (lipoate-binding) (COG0509): I6K69_RS14235 (WP_008372058.1, 125 aa)
- Lpd, Dihydrolipoyl dehydrogenase (COG1249; EC 1.8.1.4): I6K69_RS03555 (WP_008375044.1, 666 aa), I6K69_RS14255 (WP_022220667.1, 467 aa)
  N(6)-[(R)-dihydrolipoyl]-L-lysyl-[protein] + NAD(+) = N(6)-[(R)-lipoyl]-L-lysyl-[protein] + NADH + H(+)
